One subsystem of 52773.3 (emmamglass/PATHGENN), a genome-scale metabolic model of Schaalia meyeri: 3 reactions and 3 genes.
The model file names no subsystems; reactions are grouped by the subsystem or pathway that their identifiers have in BiGG, VMH, KEGG or MetaCyc, so a group may be only a fragment of its pathway.
The model names genes by KEGG entries, such as dga:DEGR_01000. These are probably homologs, not this organism's own genes.

reaction | equation | compartment | EC | gene rule | PMID
Biotin:CoA ligase (AMP-forming) | BIOT + ATP → PPi + Biotinyl-5-AMP | cytosol | 6.2.1.11, 6.3.4.10, 6.3.4.11 | dga:DEGR_01000 or amy:ADJ76_03955 | -
Biotinyl-5'-AMP:apo-[carboxylase] ligase (AMP-forming) | Apo-[carboxylase] + Biotinyl-5-AMP ⇌ AMP + Holo-[carboxylase] + 2 H+ | cytosol | 6.3.4.10, 6.3.4.11, 6.3.4.15 | dga:DEGR_01000 or amy:ADJ76_03955 | -
S-Adenosyl-L-Methionine:Malonyl-Coa O-Methyltransferase | S-Adenosyl-L-methionine + Malonyl-CoA ⇌ Malonyl-CoA methyl ester + S-Adenosyl-homocysteine | cytosol | 2.1.1.197 | vni:VIBNI_A2316 | -

Genes: dga:DEGR_01000, amy:ADJ76_03955, vni:VIBNI_A2316

Subsystem: Biotin metabolism